Tyrosine metabolism in Streptomyces thermoautotrophicus UBT1
Subsystem of EMBL GEMs Streptomyces thermoautotrophicus UBT1, a genome-scale metabolic model of Streptomyces thermoautotrophicus UBT1. It holds 8 reactions and 5 genes.
The model file names no subsystems; reactions are grouped by the subsystem or pathway that their identifiers have in BiGG, VMH, KEGG or MetaCyc, so a group may be only a fragment of its pathway.

reaction | equation | compartment | EC | gene rule | PMID
34HPPOR: 4 Hydroxyphenylpyruvateoxygen oxidoreductase | 3-(4-Hydroxyphenyl)pyruvate + O2 => CO2 + Homogentisate | cytosol | 1.13.11.27 | WP_066889108.1 | -
HGNTOR: Homogentisateoxygen 1 2 oxidoreductase  decyclizing | O2 + Homogentisate => H+ + 4 Maleylacetoacetate | cytosol | 1.13.11.5 | - | -
MACACI: Maleylacetoacetate isomerase | 4 Maleylacetoacetate => 4 Fumarylacetoacetate | cytosol | 5.2.1.2 | - | -
FUMAC: Fumarylacetoacetase | H2O + 4 Fumarylacetoacetate => Acetoacetate + Fumarate + H+ | cytosol | 3.7.1.2 | WP_079046371.1 | -
4C2HM6SADH: 4 carboxy 2 hydroxymuconate 6 semialdehyde dehydrogenase | H2O + NAD+ + 2-Hydroxy-5-carboxymethylmuconate-Semialdehyde => 2 H+ + NADH + 5-Carboxymethyl-2-hydroxymuconate | cytosol | 1.2.1.60 | - | -
5CM2HMUDI: 5 carboxymethyl 2 hydroxymuconate delta isomerase | 5-Carboxymethyl-2-hydroxymuconate => 5-Carboxy-2-oxohept-3-enedioate | cytosol | 5.3.3.10 | - | -
HHDDI: 2-hydroxyhepta-2,4-diene-1,7-dioate isomerase | 2-Hydroxyhepta-2-4-dienedioate <=> 2-Oxohept-3-ene-1,7-dioate | cytosol | - | WP_066885306.1 or WP_066886858.1 | -
OHEDH: 2-oxo-hept-3-ene-1,7-dioate hydratase | H2O + 2-Oxohept-3-ene-1,7-dioate => 2,4-Dihydroxyhept-2-enedioate | cytosol | 4.2.1.- | WP_066891118.1 | -

Genes: WP_066889108.1, WP_079046371.1, WP_066885306.1, WP_066886858.1, WP_066891118.1